Taurine and hypotaurine metabolism - Numida meleagris (helmeted guineafowl)
KEGG pathway nmel00430
Organism: Numida meleagris (helmeted guineafowl) (Eukaryotes > Animals > Birds > Galliformes)
Derived from the reference map by orthology, which does not show that the pathway is active here.
Class: Metabolism > Metabolism of other amino acids

## Reactions
L-Cysteine => 3-Sulfino-L-alanine. L-Cysteine + Oxygen <=> 3-Sulfino-L-alanine (R00893, EC 1.13.11.20). Catalysed by cysteine dioxygenase: CDO1 (110390133).
L-Cysteate => Taurine. L-Cysteate <=> Taurine + CO2 (R01682, EC 4.1.1.15, 4.1.1.29). Catalysed by glutamate decarboxylase: GAD2 (110394156), GAD1 (110399918); sulfinoalanine decarboxylase / aspartate 1-decarboxylase: CSAD (110390897), GADL1 (110394148).
Taurine => 5-L-Glutamyl-taurine. (5-L-Glutamyl)-peptide + Taurine <=> Peptide + 5-L-Glutamyl-taurine (R01687, EC 2.3.2.2). Catalysed by gamma-glutamyltranspeptidase / glutathione hydrolase: GGT7 (110408226); gamma-glutamyltranspeptidase / glutathione hydrolase / leukotriene-C4 hydrolase: GGT1 (110406262), GGT5 (110406263).
Taurine => Taurocholate. Choloyl-CoA + Taurine <=> CoA + Taurocholate (R03720, EC 2.3.1.65). Catalysed by bile acid-CoA:amino acid N-acyltransferase: 110400838.
3-Sulfino-L-alanine => Hypotaurine. 3-Sulfino-L-alanine <=> Hypotaurine + CO2 (R02466, EC 4.1.1.15, 4.1.1.29). Catalysed by glutamate decarboxylase: GAD2, GAD1; sulfinoalanine decarboxylase / aspartate 1-decarboxylase: CSAD, GADL1.
Hypotaurine => Taurine. Hypotaurine + NADPH + H+ + Oxygen <=> Taurine + NADP+ + H2O (R12959, EC 1.8.1.-). Catalysed by dimethylaniline monooxygenase (N-oxide forming) / hypotaurine monooxygenase: 110390431, 110390432, 110402544, 110402691, 110402841.
